Phospholipid metabolism in Oceanisphaera arctica

Class: Lipid metabolism. Proteins placed by automatic annotation (unreviewed entries).

Member: acyl phosphate:glycerol-3-phosphate acyltransferase (EC 2.3.1.275). Genes: plsY (UN63_06485, A0A2P5TN64)
  an acyl phosphate + sn-glycerol 3-phosphate = a 1-acyl-sn-glycero-3-phosphate + phosphate [RHEA:34075]
Member: phosphate acyltransferase (EC 2.3.1.274). Genes: plsX (UN63_12890, A0A2P5TJT2)
  a fatty acyl-[ACP] + phosphate = an acyl phosphate + holo-[ACP] [RHEA:42292]
